Adenosylcobalamin biosynthesis in Deinococcus xianganensis

Class: Cofactor biosynthesis. Proteins placed by automatic annotation (unreviewed entries).

Sub-pathway: cob(II)yrinate a,c-diamide from sirohydrochlorin (anaerobic route)
Step 10 of 10: cobyrinate a,c-diamide synthase (glutamine-hydrolyzing) (EC 6.3.5.11). Genes: cbiA (GLX28_16165, A0A6I4YU50)
  cob(II)yrinate + 2 L-glutamine + 2 ATP + 2 H2O = cob(II)yrinate a,c diamide + 2 L-glutamate + 2 ADP + 2 phosphate + 2 H(+) [RHEA:26289]

Sub-pathway: adenosylcobalamin from cob(II)yrinate a,c-diamide
Step 2 of 7: corrinoid adenosyltransferase (EC 2.5.1.17). Genes: GLX28_11945 (A0A6I4YTC1)
  2 cob(II)alamin + reduced [electron-transfer flavoprotein] + 2 ATP = 2 adenosylcob(III)alamin + 2 triphosphate + oxidized [electron-transfer flavoprotein] + 3 H(+) [RHEA:28671]
  2 cob(II)yrinate a,c diamide + reduced [electron-transfer flavoprotein] + 2 ATP = 2 adenosylcob(III)yrinate a,c-diamide + 2 triphosphate + oxidized [electron-transfer flavoprotein] + 3 H(+) [RHEA:11528]
Step 5 of 7: adenosylcobinamide-phosphate guanylyltransferase (EC 2.7.7.62); adenosylcobinamide kinase (EC 2.7.1.156). Genes: cobU (GLX28_16145, A0A6I4YMF4)
  adenosylcob(III)inamide phosphate + GTP + H(+) = adenosylcob(III)inamide-GDP + diphosphate [RHEA:22712]
  adenosylcob(III)inamide + ATP = adenosylcob(III)inamide phosphate + ADP + H(+) [RHEA:15769]
  adenosylcob(III)inamide + GTP = adenosylcob(III)inamide phosphate + GDP + H(+) [RHEA:15765]
Step 7 of 7: adenosylcobinamide-GDP ribazoletransferase (EC 2.7.8.26). Genes: cobS (GLX28_01615, A0A6I4YEF5)
  alpha-ribazole + adenosylcob(III)inamide-GDP = adenosylcob(III)alamin + GMP + H(+) [RHEA:16049]
  alpha-ribazole 5'-phosphate + adenosylcob(III)inamide-GDP = adenosylcob(III)alamin 5'-phosphate + GMP + H(+) [RHEA:23560]

Not placed at a step:
Other members. Genes: cobQ (GLX28_16150, A0A6I4YHZ0), cobD (GLX28_16160, A0A6I4YMY4)
